Organism: Ovis aries

Receptors in cell-cell communication lists:
1. KLRF1: listed by ConnectomeDB2025; inferred from the human pair; PMID 17057721, 23929856

Ligand: ENSOARG00020000802